Glycine biosynthesis in Pseudoclavibacter helvolus

Class: Amino-acid biosynthesis. Proteins placed by automatic annotation (unreviewed entries).

Sub-pathway: glycine from L-serine
Step 1 of 1: glycine hydroxymethyltransferase (EC 2.1.2.1). Genes: glyA (FHX72_002905, A0A7W4YFN5)
  (6R)-5,10-methylene-5,6,7,8-tetrahydrofolate + glycine + H2O = (6S)-5,6,7,8-tetrahydrofolate + L-serine [RHEA:15481]
